Organism: Bartonella australis AUST/NH1. Proteins placed by automatic annotation (unreviewed entries).

Sub-pathway: CDP-diacylglycerol from sn-glycerol 3-phosphate
Step 3 of 3: phosphatidate cytidylyltransferase (EC 2.7.7.41). Genes: cdsA1 (BAnh1_05460, M1P3M0)
  a 1,2-diacyl-sn-glycero-3-phosphate + CTP + H(+) = a CDP-1,2-diacyl-sn-glycerol + diphosphate [RHEA:16229]

Pathway: CDP-diacylglycerol biosynthesis (phospholipid metabolism) in Bartonella australis AUST/NH1.
